Organism: Spirosoma linguale DSM 74. Proteins placed by automatic annotation (unreviewed entries).

Sub-pathway: S-adenosyl-L-methionine from L-methionine
Step 1 of 1: methionine adenosyltransferase (EC 2.5.1.6). Genes: metK (Slin_0449, D2QEF8)
  L-methionine + ATP + H2O = S-adenosyl-L-methionine + phosphate + diphosphate [RHEA:21080]

Pathway: S-adenosyl-L-methionine biosynthesis (amino-acid biosynthesis) in Spirosoma linguale DSM 74.
